EMBL GEMs Jiangella muralis DSM 45357: Methionine Metabolism
Organism: Jiangella muralis DSM 45357
15 reactions and 11 genes.
The model file names no subsystems; reactions are grouped by the subsystem or pathway that their identifiers have in BiGG, VMH, KEGG or MetaCyc, so a group may be only a fragment of its pathway.

1. Homoserine O-succinyltransferase, EC 2.3.1.46
   L-Homoserine + Succinyl-CoA → CoA + O-Succinyl-L-homoserine  (cytosol)

2. O-succinylhomoserine lyase (L-cysteine), EC 2.5.1.48
   L-Cysteine + O-Succinyl-L-homoserine → L-Cystathionine + H+ + Succinate  (cytosol)
   Genes: WP_053203245.1

3. Cystathionine g lyase, EC 4.4.1.1
   L-Cystathionine + H2O → 2-Oxobutanoate + L-Cysteine + Ammonium  (cytosol)
   Genes: WP_053203245.1

4. O-succinylhomoserine lyase (H2S), EC 2.5.1.48
   Hydrogen sulfide + O-Succinyl-L-homoserine → H+ + L-Homocysteine + Succinate  (cytosol)
   Genes: WP_053203245.1

5. Adenosylhomocysteinase, EC 3.3.1.1
   S-Adenosyl-L-homocysteine + H2O ⇌ Adenosine + L-Homocysteine  (cytosol)
   Genes: WP_053206714.1 or WP_053208225.1

6. Cystathionine beta synthase, EC 4.2.1.22
   L-Homocysteine + L-Serine → L-Cystathionine + H2O  (cytosol)
   Genes: WP_053203483.1

7. Homocysteine S-methyltransferase, EC 2.1.1.10
   S-Adenosyl-L-methionine + L-Homocysteine → S-Adenosyl-L-homocysteine + H+ + L-Methionine  (cytosol)
   Genes: WP_083460030.1

8. Cytosine 5 methyltransferase, EC 2.1.1.37
   S-Adenosyl-L-methionine + Cytosine ⇌ S-Adenosyl-L-homocysteine + H+ + 5-Methylcytosine  (cytosol)

9. Methionine adenosyltransferase, EC 2.5.1.6
   ATP + H2O + L-Methionine → S-Adenosyl-L-methionine + Phosphate + Diphosphate  (cytosol)
   Genes: WP_053206716.1

10. Methionine oxidation (spontaneous)
   Hydrogen peroxide + L-Methionine → H2O + L-Methionine Sulfoxide  (cytosol)
   Genes: none (spontaneous)

11. L-methionine-S-oxide reductase, EC 1.8.4.14
   L-Methionine Sulfoxide + Reduced thioredoxin → H2O + L-Methionine + Oxidized thioredoxin  (cytosol)
   Genes: (WP_053203480.1 and WP_053204328.1) or (WP_053203480.1 and WP_053207307.1)

12. Methionine oxidation 2 (spontaneous)
   Hydrogen peroxide + L-Methionine → H2O + L-methionine-R-sulfoxide  (cytosol)
   Genes: none (spontaneous)

13. L-methionine-R-sulfoxide reductase, EC 1.8.4.14
   L-methionine-R-sulfoxide + Reduced thioredoxin → H2O + L-Methionine + Oxidized thioredoxin  (cytosol)
   Genes: WP_053202770.1

14. Methionine synthase, EC 2.1.1.13
   5-Methyltetrahydrofolate + L-Homocysteine → H+ + L-Methionine + 5,6,7,8-Tetrahydrofolate  (cytosol)
   Genes: WP_053206832.1

15. O succinylhomoserine lyase  elimination   reversible, EC 4.2.99.9
   H2O + O-Succinyl-L-homoserine → 2-Oxobutanoate + H+ + Ammonium + Succinate  (cytosol)
   Genes: WP_053203245.1